Glycogen biosynthesis in Desulfohalobium retbaense DSM 5692

Class: Glycan biosynthesis. Proteins placed by automatic annotation (unreviewed entries).

Member: starch synthase (EC 2.4.1.21). Genes: glgA (Dret_0814, C8X108)
  [(1->4)-alpha-D-glucosyl](n) + ADP-alpha-D-glucose = [(1->4)-alpha-D-glucosyl](n+1) + ADP + H(+) [RHEA:18189]
Other members. Genes: glgB (Dret_0036, C8WZ63)
